MapMan bin: RNA processing > RNA modification > tRNA methylation > TRM11-TRM112 tRNA guanosine-methyltransferase complex > component TRM112
Species: Medicago truncatula
Database: MapMan bin assignment (PLAZA 5.0)
Identifier: 16.5.7.5.2
Parent bin: RNA processing > RNA modification > tRNA methylation > TRM11-TRM112 tRNA guanosine-methyltransferase complex

Genes assigned to this bin (2):
- Medtr1g050345
- Medtr2g028730
